Lipid metabolism > glycerolipid metabolism > phosphatidylcholine biosynthesis > choline homeostasis > phosphocholine phosphatase
Chenopodium quinoa, MapMan bin assignment (MapMan store resource 546)

Identifier: 5.2.5.5.1
Parent bin: Lipid metabolism > glycerolipid metabolism > phosphatidylcholine biosynthesis > choline homeostasis

Genes assigned to this bin (14):
- aur62022060-ra
- aur62027446-ra
- aur62009164-ra
- aur62038320-ra
- aur62023921-ra
- aur62003051-ra
- aur62031255-ra
- aur62019983-ra
- aur62023920-ra
- aur62043931-ra
- aur62038322-ra
- aur62007862-ra
- aur62019984-ra
- aur62007113-ra
